L-cysteine biosynthesis in Roseivivax lentus

Class: Amino-acid biosynthesis. Proteins placed by automatic annotation (unreviewed entries).

Sub-pathway: L-cysteine from L-serine
Step 1 of 2: serine O-acetyltransferase (EC 2.3.1.30). Genes: SAMN05421759_102367 (A0A1N7L4A6)
  L-serine + acetyl-CoA = O-acetyl-L-serine + CoA [RHEA:24560]
